A KEGG organism pathway
Organism: Duffyella gerundensis (Prokaryotes > Bacteria > Enterobacteria > Duffyella)
Derived from the reference map by orthology, which does not show that the pathway is active here.

Reactions:
* 1-Hydroxymethylnaphthalene => 1-Naphthaldehyde. 1-Hydroxymethylnaphthalene + NAD+ <=> 1-Naphthaldehyde + NADH + H+ (R06917, EC 1.1.1.1). Catalysed by S-(hydroxymethyl)glutathione dehydrogenase / alcohol dehydrogenase: frmA (EM595_2438); acetaldehyde dehydrogenase / alcohol dehydrogenase: adhE (EM595_1985).
* (2-Naphthyl)methanol => 2-Naphthaldehyde. (2-Naphthyl)methanol + NAD+ <=> 2-Naphthaldehyde + NADH + H+ (R06927, EC 1.1.1.1). Catalysed by S-(hydroxymethyl)glutathione dehydrogenase / alcohol dehydrogenase: frmA; acetaldehyde dehydrogenase / alcohol dehydrogenase: adhE.

This pathway is Naphthalene degradation - Duffyella gerundensis.
KEGG pathway ege00626
Class: Metabolism > Xenobiotics biodegradation and metabolism
